MapMan bin: Amino acid metabolism > degradation > aromatic amino acid > tyrosine > homogentisate dioxygenase
Species: Calamus simplicifolius
Database: MapMan bin assignment (PLAZA 5.0)
Identifier: 4.2.8.4.2
Parent bin: Amino acid metabolism > degradation > aromatic amino acid > tyrosine

Genes assigned to this bin (2):
- CALSI_Maker00050863
- CALSI_Maker00050875
